# Streptomycin biosynthesis - Limibacterium fermenti
KEGG pathway lfg00521
Organism: Limibacterium fermenti (Prokaryotes > Bacteria > Bacteroidota > Limibacterium)
Projected from a reference pathway through KEGG orthologs, so not all of it need apply to this organism.
Only part of this genome's gene assignments is listed here.
Class: Metabolism > Biosynthesis of other secondary metabolites

[dTDP-L-Rha biosynthesis, Glc-1P => dTDP-L-Rha (module M00793, complete in this genome)]
(1) D-Glucose 1-phosphate => dTDP-glucose. dTTP + D-Glucose 1-phosphate <=> Diphosphate + dTDP-glucose (R02328, EC 2.7.7.24). Catalysed by glucose-1-phosphate thymidylyltransferase: rfbA (ABNK31_01795), rfbA (ABNK31_03180).
(2) dTDP-glucose => dTDP-4-oxo-6-deoxy-D-glucose. dTDP-glucose <=> dTDP-4-oxo-6-deoxy-D-glucose + H2O (R06513, EC 4.2.1.46). Catalysed by dTDP-glucose 4,6-dehydratase: rfbB (ABNK31_01810), rfbB (ABNK31_03170).
(3) dTDP-4-oxo-6-deoxy-D-glucose <=> dTDP-4-dehydro-beta-L-rhamnose (R06514, EC 5.1.3.13). Catalysed by dTDP-4-dehydrorhamnose 3,5-epimerase: rfbC (ABNK31_01800), rfbC (ABNK31_03175).
(4) dTDP-4-dehydro-beta-L-rhamnose => dTDP-L-rhamnose. dTDP-L-rhamnose + NADP+ <=> dTDP-4-dehydro-beta-L-rhamnose + NADPH + H+ (R02777, EC 1.1.1.133). Catalysed by dTDP-4-dehydrorhamnose reductase: rfbD (ABNK31_01805), rfbD (ABNK31_10355).

[Modules complete in this genome]
  dTDP-L-Rha biosynthesis, Glc-1P => dTDP-L-Rha (M00793)
